MapMan bin: RNA processing > pre-mRNA splicing > U1/U2/U4/U5-associated Sm accessory ribonucleoprotein complex
Species: Helianthus annuus
Database: MapMan bin assignment (PLAZA 5.0)
Identifier: 16.2.2
Parent bin: RNA processing > pre-mRNA splicing
Child terms with annotated genes: RNA processing > pre-mRNA splicing > U1/U2/U4/U5-associated Sm accessory ribonucleoprotein complex > component Sm-B (2); RNA processing > pre-mRNA splicing > U1/U2/U4/U5-associated Sm accessory ribonucleoprotein complex > component Sm-D1 (3); RNA processing > pre-mRNA splicing > U1/U2/U4/U5-associated Sm accessory ribonucleoprotein complex > component Sm-D2 (4); RNA processing > pre-mRNA splicing > U1/U2/U4/U5-associated Sm accessory ribonucleoprotein complex > component Sm-D3 (2); RNA processing > pre-mRNA splicing > U1/U2/U4/U5-associated Sm accessory ribonucleoprotein complex > component Sm-E (1); RNA processing > pre-mRNA splicing > U1/U2/U4/U5-associated Sm accessory ribonucleoprotein complex > component Sm-F (2); RNA processing > pre-mRNA splicing > U1/U2/U4/U5-associated Sm accessory ribonucleoprotein complex > component Sm-G (2)

RNA processing > pre-mRNA splicing > U1/U2/U4/U5-associated Sm accessory ribonucleoprotein complex > component Sm-B (2):
HanXRQChr08g0218671, HanXRQChr10g0304281

RNA processing > pre-mRNA splicing > U1/U2/U4/U5-associated Sm accessory ribonucleoprotein complex > component Sm-D1 (3):
- HanXRQChr04g0114581
- HanXRQChr10g0282791
- HanXRQChr11g0334551

RNA processing > pre-mRNA splicing > U1/U2/U4/U5-associated Sm accessory ribonucleoprotein complex > component Sm-D2 (4):
- HanXRQChr03g0075541
- HanXRQChr04g0114501
- HanXRQChr06g0163781
- HanXRQChr12g0361891

RNA processing > pre-mRNA splicing > U1/U2/U4/U5-associated Sm accessory ribonucleoprotein complex > component Sm-D3 (2):
- HanXRQChr12g0367571
- HanXRQChr13g0409711

RNA processing > pre-mRNA splicing > U1/U2/U4/U5-associated Sm accessory ribonucleoprotein complex > component Sm-E (1):
- HanXRQChr10g0311551

RNA processing > pre-mRNA splicing > U1/U2/U4/U5-associated Sm accessory ribonucleoprotein complex > component Sm-F (2):
HanXRQChr07g0194141, HanXRQChr14g0455851

RNA processing > pre-mRNA splicing > U1/U2/U4/U5-associated Sm accessory ribonucleoprotein complex > component Sm-G (2):
HanXRQChr01g0010061, HanXRQChr08g0229821
